Organism: Erigeron canadensis
Source: MapMan bin assignment (PLAZA 5.0)

Genes assigned to this bin (2):
- ECA234G1156
- ECA246G3977

MapMan bin: Redox homeostasis > ascorbate-based redox regulation > ascorbate metabolism > L-gulose and D-gluconorate biosynthesis pathways > L-gulono-1,4-lactone oxidase (GULLO)
Identifier: 10.5.6.2.1
Parent bin: Redox homeostasis > ascorbate-based redox regulation > ascorbate metabolism > L-gulose and D-gluconorate biosynthesis pathways
